Organism: Sorghum bicolor
Source: MapMan bin assignment (PLAZA 5.0)

Genes assigned to this bin (1):
- LOC8073304 (E3 ubiquitin-protein ligase PRT6)

MapMan bin: Protein homeostasis > ubiquitin-proteasome system > N-degron pathways > Arg/N-degron pathway > Arg/N-recognin activities > type-I-residues E3 ubiquitin ligase (PRT6)
Identifier: 19.2.1.2.2.1
Parent bin: Protein homeostasis > ubiquitin-proteasome system > N-degron pathways > Arg/N-degron pathway > Arg/N-recognin activities
